Organism: Cenchrus purpureus
Source: MapMan bin assignment (PLAZA 5.0)

Genes assigned to this bin (2):
- GWHGAORA020361
- GWHGAORA020409

MapMan bin: RNA processing > organelle machinery > pre-mRNA splicing > plastidial RNA splicing > group-II intron splicing > basal splicing factor (RH3)
Identifier: 16.11.4.1.1.5
Parent bin: RNA processing > organelle machinery > pre-mRNA splicing > plastidial RNA splicing > group-II intron splicing
